# Cysteine and methionine metabolism - Nocardioides baekrokdamisoli
KEGG pathway nbe00270
Organism: Nocardioides baekrokdamisoli (Prokaryotes > Bacteria > Actinomycetota > Nocardioides)
The steps and any description are KEGG's general ones. This genome's genes are matched to them by orthology.
Only part of this genome's gene assignments is listed here.
Class: Metabolism > Amino acid metabolism

[Methionine biosynthesis, aspartate => homoserine => methionine (module M00017, partly present)]
(1) L-Aspartate => 4-Phospho-L-aspartate. ATP + L-Aspartate <=> ADP + 4-Phospho-L-aspartate (R00480, EC 2.7.2.4). Catalysed by aspartate kinase: Back2_19540.
(2) 4-Phospho-L-aspartate => L-Aspartate 4-semialdehyde. L-Aspartate 4-semialdehyde + Orthophosphate + NADP+ <=> 4-Phospho-L-aspartate + NADPH + H+ (R02291, EC 1.2.1.11). Catalysed by aspartate-semialdehyde dehydrogenase: asd (Back2_19550).
(3) L-Aspartate 4-semialdehyde <=> L-Homoserine. L-Homoserine + NAD+ <=> L-Aspartate 4-semialdehyde + NADH + H+ (R01773, EC 1.1.1.3). Catalysed by homoserine dehydrogenase: Back2_06470. Alternatively: L-Homoserine + NADP+ <=> L-Aspartate 4-semialdehyde + NADPH + H+ (R01775, EC 1.1.1.3). Catalysed by homoserine dehydrogenase: Back2_06470.
(4) L-Homoserine <=> O-Succinyl-L-homoserine. Reaction R01777.
(5) O-Succinyl-L-homoserine => L-Cystathionine. O-Succinyl-L-homoserine + L-Cysteine <=> L-Cystathionine + Succinate (R03260, EC 2.5.1.48). Catalysed by cystathionine gamma-synthase: Back2_22870, Back2_24650.
(6) From the product of step 3: L-Homoserine => O-Phospho-L-homoserine. ATP + L-Homoserine <=> ADP + O-Phospho-L-homoserine (R01771, EC 2.7.1.39). Catalysed by homoserine kinase: thrB (Back2_06450).
(7) O-Phospho-L-homoserine => L-Cystathionine. Reaction R13363.
(8) L-Cystathionine => L-Homocysteine. Reaction R01286.
(9) L-Homocysteine => L-Methionine. 5-Methyltetrahydrofolate + L-Homocysteine <=> Tetrahydrofolate + L-Methionine (R00946, EC 2.1.1.13). Catalysed by 5-methyltetrahydrofolate--homocysteine methyltransferase: Back2_02190.

[Methionine degradation (module M00035, partly present)]
(1) L-Methionine => S-Adenosyl-L-methionine. Orthophosphate + Diphosphate + S-Adenosyl-L-methionine <=> ATP + L-Methionine + H2O (R00177, EC 2.5.1.6). Catalysed by S-adenosylmethionine synthetase: metK (Back2_05670).
(2) S-Adenosyl-L-methionine => S-Adenosyl-L-homocysteine. Reaction R04858.
(3) S-Adenosyl-L-homocysteine => L-Homocysteine. S-Adenosyl-L-homocysteine + H2O <=> Adenosine + L-Homocysteine (R00192, EC 3.13.2.1). Catalysed by adenosylhomocysteinase: ahcY (Back2_07950).
(4) L-Serine + L-Homocysteine => L-Cystathionine. L-Serine + L-Homocysteine <=> L-Cystathionine + H2O (R01290, EC 4.2.1.22). Catalysed by cystathionine beta-synthase: Back2_22780.

[Further reactions]
- 5'-Methylthioadenosine => S-Methyl-5-thio-D-ribose 1-phosphate. 5'-Methylthioadenosine + Orthophosphate <=> Adenine + S-Methyl-5-thio-D-ribose 1-phosphate (R01402, EC 2.4.2.28). Catalysed by purine-nucleoside/S-methyl-5'-thioadenosine phosphorylase / adenosine deaminase: Back2_26170.
- O-Acetyl-L-serine + Hydrogen sulfide => L-Cysteine. O-Acetyl-L-serine + Hydrogen sulfide <=> L-Cysteine + Acetate (R00897, EC 2.5.1.47). Catalysed by cysteine synthase: Back2_04010.
- O-Acetyl-L-homoserine => L-Homocysteine. O-Acetyl-L-homoserine + Thiosulfate + Thioredoxin + H+ <=> L-Homocysteine + Sulfite + Thioredoxin disulfide + Acetate (R02026). Catalysed by cystathionine gamma-synthase: Back2_22870, Back2_24650.
- O-Acetyl-L-homoserine => L-Cystathionine. O-Acetyl-L-homoserine + L-Cysteine <=> L-Cystathionine + Acetate (R03217, EC 2.5.1.48). Catalysed by cystathionine gamma-synthase: Back2_22870, Back2_24650.
- O-Succinyl-L-homoserine => 2-Oxobutanoate. O-Succinyl-L-homoserine + H2O <=> 2-Oxobutanoate + Succinate + Ammonia (R00999, EC 2.5.1.48). Catalysed by cystathionine gamma-synthase: Back2_22870, Back2_24650.
- 2-Oxobutanoate <=> (S)-2-Aminobutanoate. (S)-2-Aminobutanoate + 2-Oxoglutarate <=> 2-Oxobutanoate + L-Glutamate (R10991, EC 2.6.1.42). Catalysed by branched-chain amino acid aminotransferase: Back2_02940, ilvE (Back2_24250).
- O-Succinyl-L-homoserine => L-Homocysteine. O-Succinyl-L-homoserine + Hydrogen sulfide <=> L-Homocysteine + Succinate (R01288, EC 2.5.1.48). Catalysed by cystathionine gamma-synthase: Back2_22870, Back2_24650.
- Mercaptopyruvate => Pyruvate. Mercaptopyruvate + Thioredoxin <=> Hydrogen sulfide + Pyruvate + Thioredoxin disulfide (R03105, EC 2.8.1.2). Catalysed by thiosulfate/3-mercaptopyruvate sulfurtransferase: Back2_14070.
- L-Serine => Dehydroalanine. L-Serine <=> Dehydroalanine + H2O (R00590, EC 4.3.1.17). Catalysed by L-serine dehydratase: sdaA (Back2_01000).
- O-Phospho-L-serine <=> 3-Phosphonooxypyruvate. O-Phospho-L-serine + 2-Oxoglutarate <=> 3-Phosphonooxypyruvate + L-Glutamate (R04173, EC 2.6.1.52). Catalysed by phosphoserine aminotransferase: serC (Back2_12300).
- 3-Phosphonooxypyruvate <=> 3-Phospho-D-glycerate. 3-Phospho-D-glycerate + NAD+ <=> 3-Phosphonooxypyruvate + NADH + H+ (R01513, EC 1.1.1.95). Catalysed by D-3-phosphoglycerate dehydrogenase / 2-oxoglutarate reductase: serA (Back2_12890).
- O-Phospho-L-serine => L-Cysteine. O-Phospho-L-serine + Hydrogen sulfide <=> L-Cysteine + Orthophosphate (R07274, EC 2.5.1.47). Catalysed by cysteine synthase: Back2_04010.
